MapMan bin: Protein biosynthesis > organelle machinery > mitochondrial ribosome > small ribosomal subunit proteome > component mtRPS17
Species: Aquilegia oxysepala
Database: MapMan bin assignment (PLAZA 5.0)
Identifier: 17.7.1.2.15
Parent bin: Protein biosynthesis > organelle machinery > mitochondrial ribosome > small ribosomal subunit proteome

Genes assigned to this bin (1):
- Aqoxy7G03968
